Pathway: Fatty acid biosynthesis - Geoalkalibacter halelectricus
KEGG pathway ghc00061
Organism: Geoalkalibacter halelectricus (Prokaryotes > Bacteria > Thermodesulfobacteriota > Geoalkalibacter)
Derived from the reference map by orthology, which does not show that the pathway is active here.
Class: Metabolism > Lipid metabolism

[Fatty acid biosynthesis, elongation (module M00083, complete in this genome)]
(1) Acetyl-[acyl-carrier protein] + Malonyl-[acyl-carrier protein] => Acetoacetyl-[acp]. Acetyl-[acyl-carrier protein] + Malonyl-[acyl-carrier protein] <=> Acetoacetyl-[acp] + CO2 + Acyl-carrier protein (R04355, EC 2.3.1.179, 2.3.1.41). Catalysed by 3-oxoacyl-[acyl-carrier-protein] synthase I: L9S41_04380, L9S41_16385; 3-oxoacyl-[acyl-carrier-protein] synthase II: fabF (L9S41_03370), L9S41_16395, L9S41_16450.
(2) Acetoacetyl-[acp] <=> (3R)-3-Hydroxybutanoyl-[acyl-carrier protein]. (3R)-3-Hydroxybutanoyl-[acyl-carrier protein] + NADP+ <=> Acetoacetyl-[acp] + NADPH + H+ (R04533, EC 1.1.1.100). Catalysed by 3-oxoacyl-[acyl-carrier protein] reductase: fabG (L9S41_03360), L9S41_09030, fabG (L9S41_16380).
(3) (3R)-3-Hydroxybutanoyl-[acyl-carrier protein] <=> But-2-enoyl-[acyl-carrier protein]. (3R)-3-Hydroxybutanoyl-[acyl-carrier protein] <=> But-2-enoyl-[acyl-carrier protein] + H2O (R04428, EC 4.2.1.59). Catalysed by 3-hydroxyacyl-[acyl-carrier-protein] dehydratase: fabZ (L9S41_10615), L9S41_16440.
(4) But-2-enoyl-[acyl-carrier protein] <=> Butyryl-[acp]. Butyryl-[acp] + NAD+ <=> But-2-enoyl-[acyl-carrier protein] + NADH + H+ (R04429, EC 1.3.1.9). Catalysed by enoyl-[acyl-carrier protein] reductase I: fabI (L9S41_07630). Alternatively: Butyryl-[acp] + NADP+ <=> But-2-enoyl-[acyl-carrier protein] + NADPH + H+ (R04430, EC 1.3.1.10). Catalysed by enoyl-[acyl-carrier protein] reductase I: fabI.
(5) Butyryl-[acp] + Malonyl-[acyl-carrier protein] => 3-Oxohexanoyl-[acp]. Butyryl-[acp] + Malonyl-[acyl-carrier protein] <=> 3-Oxohexanoyl-[acp] + CO2 + Acyl-carrier protein (R04952, EC 2.3.1.179, 2.3.1.41). Catalysed by 3-oxoacyl-[acyl-carrier-protein] synthase I: L9S41_04380, L9S41_16385; 3-oxoacyl-[acyl-carrier-protein] synthase II: fabF, L9S41_16395, L9S41_16450.
(6) 3-Oxohexanoyl-[acp] <=> (3R)-3-Hydroxyhexanoyl-[acyl-carrier protein]. (3R)-3-Hydroxyhexanoyl-[acyl-carrier protein] + NADP+ <=> 3-Oxohexanoyl-[acp] + NADPH + H+ (R04953, EC 1.1.1.100). Catalysed by 3-oxoacyl-[acyl-carrier protein] reductase: fabG, L9S41_09030.
(7) (3R)-3-Hydroxyhexanoyl-[acyl-carrier protein] <=> trans-Hex-2-enoyl-[acp]. (3R)-3-Hydroxyhexanoyl-[acyl-carrier protein] <=> trans-Hex-2-enoyl-[acp] + H2O (R04954, EC 4.2.1.59). Catalysed by 3-hydroxyacyl-[acyl-carrier-protein] dehydratase: fabZ, L9S41_16440.
(8) trans-Hex-2-enoyl-[acp] <=> Hexanoyl-[acp]. Hexanoyl-[acp] + NAD+ <=> trans-Hex-2-enoyl-[acp] + NADH + H+ (R04955, EC 1.3.1.9). Catalysed by enoyl-[acyl-carrier protein] reductase I: fabI. Alternatively: Hexanoyl-[acp] + NADP+ <=> trans-Hex-2-enoyl-[acp] + NADPH + H+ (R04956, EC 1.3.1.10). Catalysed by enoyl-[acyl-carrier protein] reductase I: fabI.
(9) Hexanoyl-[acp] + Malonyl-[acyl-carrier protein] => 3-Oxooctanoyl-[acp]. Hexanoyl-[acp] + Malonyl-[acyl-carrier protein] <=> 3-Oxooctanoyl-[acp] + CO2 + Acyl-carrier protein (R04957, EC 2.3.1.179, 2.3.1.41). Catalysed by 3-oxoacyl-[acyl-carrier-protein] synthase I: L9S41_04380, L9S41_16385; 3-oxoacyl-[acyl-carrier-protein] synthase II: fabF, L9S41_16395, L9S41_16450.
(10) 3-Oxooctanoyl-[acp] <=> (3R)-3-Hydroxyoctanoyl-[acyl-carrier protein]. (3R)-3-Hydroxyoctanoyl-[acyl-carrier protein] + NADP+ <=> 3-Oxooctanoyl-[acp] + NADPH + H+ (R04536, EC 1.1.1.100). Catalysed by 3-oxoacyl-[acyl-carrier protein] reductase: fabG, L9S41_09030.
(11) (3R)-3-Hydroxyoctanoyl-[acyl-carrier protein] <=> trans-Oct-2-enoyl-[acp]. (3R)-3-Hydroxyoctanoyl-[acyl-carrier protein] <=> trans-Oct-2-enoyl-[acp] + H2O (R04537, EC 4.2.1.59). Catalysed by 3-hydroxyacyl-[acyl-carrier-protein] dehydratase: fabZ, L9S41_16440.
(12) trans-Oct-2-enoyl-[acp] <=> Octanoyl-[acp]. Octanoyl-[acp] + NAD+ <=> trans-Oct-2-enoyl-[acp] + NADH + H+ (R04958, EC 1.3.1.9). Catalysed by enoyl-[acyl-carrier protein] reductase I: fabI. Alternatively: Octanoyl-[acp] + NADP+ <=> trans-Oct-2-enoyl-[acp] + NADPH + H+ (R04959, EC 1.3.1.10). Catalysed by enoyl-[acyl-carrier protein] reductase I: fabI.
(13) Octanoyl-[acp] + Malonyl-[acyl-carrier protein] => 3-Oxodecanoyl-[acp]. Octanoyl-[acp] + Malonyl-[acyl-carrier protein] <=> 3-Oxodecanoyl-[acp] + CO2 + Acyl-carrier protein (R04960, EC 2.3.1.179, 2.3.1.41). Catalysed by 3-oxoacyl-[acyl-carrier-protein] synthase I: L9S41_04380, L9S41_16385; 3-oxoacyl-[acyl-carrier-protein] synthase II: fabF, L9S41_16395, L9S41_16450.
(14) 3-Oxodecanoyl-[acp] <=> (3R)-3-Hydroxydecanoyl-[acyl-carrier protein]. (3R)-3-Hydroxydecanoyl-[acyl-carrier protein] + NADP+ <=> 3-Oxodecanoyl-[acp] + NADPH (R04534, EC 1.1.1.100). Catalysed by 3-oxoacyl-[acyl-carrier protein] reductase: fabG, L9S41_09030.
(15) (3R)-3-Hydroxydecanoyl-[acyl-carrier protein] <=> trans-Dec-2-enoyl-[acp]. (3R)-3-Hydroxydecanoyl-[acyl-carrier protein] <=> trans-Dec-2-enoyl-[acp] + H2O (R04535, EC 4.2.1.59). Catalysed by 3-hydroxyacyl-[acyl-carrier-protein] dehydratase: fabZ, L9S41_16440.
(16) trans-Dec-2-enoyl-[acp] <=> Decanoyl-[acp]. Decanoyl-[acp] + NAD+ <=> trans-Dec-2-enoyl-[acp] + NADH + H+ (R04961, EC 1.3.1.9). Catalysed by enoyl-[acyl-carrier protein] reductase I: fabI. Alternatively: Decanoyl-[acp] + NADP+ <=> trans-Dec-2-enoyl-[acp] + NADPH + H+ (R04962, EC 1.3.1.10). Catalysed by enoyl-[acyl-carrier protein] reductase I: fabI.
(17) Decanoyl-[acp] + Malonyl-[acyl-carrier protein] => 3-Oxododecanoyl-[acp]. Decanoyl-[acp] + Malonyl-[acyl-carrier protein] <=> 3-Oxododecanoyl-[acp] + CO2 + Acyl-carrier protein (R04963, EC 2.3.1.179, 2.3.1.41). Catalysed by 3-oxoacyl-[acyl-carrier-protein] synthase I: L9S41_04380, L9S41_16385; 3-oxoacyl-[acyl-carrier-protein] synthase II: fabF, L9S41_16395, L9S41_16450.
(18) 3-Oxododecanoyl-[acp] <=> (3R)-3-Hydroxydodecanoyl-[acyl-carrier protein]. (3R)-3-Hydroxydodecanoyl-[acyl-carrier protein] + NADP+ <=> 3-Oxododecanoyl-[acp] + NADPH + H+ (R04964, EC 1.1.1.100). Catalysed by 3-oxoacyl-[acyl-carrier protein] reductase: fabG, L9S41_09030.
(19) (3R)-3-Hydroxydodecanoyl-[acyl-carrier protein] <=> trans-Dodec-2-enoyl-[acp]. (3R)-3-Hydroxydodecanoyl-[acyl-carrier protein] <=> trans-Dodec-2-enoyl-[acp] + H2O (R04965, EC 4.2.1.59). Catalysed by 3-hydroxyacyl-[acyl-carrier-protein] dehydratase: fabZ, L9S41_16440.
(20) trans-Dodec-2-enoyl-[acp] <=> Dodecanoyl-[acyl-carrier protein]. Dodecanoyl-[acyl-carrier protein] + NAD+ <=> trans-Dodec-2-enoyl-[acp] + NADH + H+ (R04724, EC 1.3.1.9). Catalysed by enoyl-[acyl-carrier protein] reductase I: fabI. Alternatively: Dodecanoyl-[acyl-carrier protein] + NADP+ <=> trans-Dodec-2-enoyl-[acp] + NADPH + H+ (R04725, EC 1.3.1.10). Catalysed by enoyl-[acyl-carrier protein] reductase I: fabI.
(21) Dodecanoyl-[acyl-carrier protein] + Malonyl-[acyl-carrier protein] => 3-Oxotetradecanoyl-[acp]. Dodecanoyl-[acyl-carrier protein] + Malonyl-[acyl-carrier protein] <=> 3-Oxotetradecanoyl-[acp] + CO2 + Acyl-carrier protein (R04726, EC 2.3.1.179, 2.3.1.41). Catalysed by 3-oxoacyl-[acyl-carrier-protein] synthase I: L9S41_04380, L9S41_16385; 3-oxoacyl-[acyl-carrier-protein] synthase II: fabF, L9S41_16395, L9S41_16450.
(22) 3-Oxotetradecanoyl-[acp] <=> (3R)-3-Hydroxytetradecanoyl-[acyl-carrier protein]. (3R)-3-Hydroxytetradecanoyl-[acyl-carrier protein] + NADP+ <=> 3-Oxotetradecanoyl-[acp] + NADPH + H+ (R04566, EC 1.1.1.100). Catalysed by 3-oxoacyl-[acyl-carrier protein] reductase: fabG, L9S41_09030.
(23) (3R)-3-Hydroxytetradecanoyl-[acyl-carrier protein] <=> trans-Tetradec-2-enoyl-[acp]. (3R)-3-Hydroxytetradecanoyl-[acyl-carrier protein] <=> trans-Tetradec-2-enoyl-[acp] + H2O (R04568, EC 4.2.1.59). Catalysed by 3-hydroxyacyl-[acyl-carrier-protein] dehydratase: fabZ, L9S41_16440.
(24) trans-Tetradec-2-enoyl-[acp] <=> Tetradecanoyl-[acp]. Tetradecanoyl-[acp] + NAD+ <=> trans-Tetradec-2-enoyl-[acp] + NADH + H+ (R04966, EC 1.3.1.9). Catalysed by enoyl-[acyl-carrier protein] reductase I: fabI. Alternatively: Tetradecanoyl-[acp] + NADP+ <=> trans-Tetradec-2-enoyl-[acp] + NADPH + H+ (R04967, EC 1.3.1.10). Catalysed by enoyl-[acyl-carrier protein] reductase I: fabI.
(25) Tetradecanoyl-[acp] + Malonyl-[acyl-carrier protein] => 3-Oxohexadecanoyl-[acp]. Tetradecanoyl-[acp] + Malonyl-[acyl-carrier protein] <=> 3-Oxohexadecanoyl-[acp] + CO2 + Acyl-carrier protein (R04968, EC 2.3.1.179, 2.3.1.41). Catalysed by 3-oxoacyl-[acyl-carrier-protein] synthase I: L9S41_04380, L9S41_16385; 3-oxoacyl-[acyl-carrier-protein] synthase II: fabF, L9S41_16395, L9S41_16450.
(26) 3-Oxohexadecanoyl-[acp] <=> (3R)-3-Hydroxypalmitoyl-[acyl-carrier protein]. (3R)-3-Hydroxypalmitoyl-[acyl-carrier protein] + NADP+ <=> 3-Oxohexadecanoyl-[acp] + NADPH + H+ (R04543, EC 1.1.1.100). Catalysed by 3-oxoacyl-[acyl-carrier protein] reductase: fabG, L9S41_09030.
(27) (3R)-3-Hydroxypalmitoyl-[acyl-carrier protein] <=> trans-Hexadec-2-enoyl-[acp]. (3R)-3-Hydroxypalmitoyl-[acyl-carrier protein] <=> trans-Hexadec-2-enoyl-[acp] + H2O (R04544, EC 4.2.1.59). Catalysed by 3-hydroxyacyl-[acyl-carrier-protein] dehydratase: fabZ, L9S41_16440.
(28) trans-Hexadec-2-enoyl-[acp] <=> Hexadecanoyl-[acp]. Hexadecanoyl-[acp] + NAD+ <=> trans-Hexadec-2-enoyl-[acp] + NADH + H+ (R04969, EC 1.3.1.9). Catalysed by enoyl-[acyl-carrier protein] reductase I: fabI. Alternatively: Hexadecanoyl-[acp] + NADP+ <=> trans-Hexadec-2-enoyl-[acp] + NADPH + H+ (R04970, EC 1.3.1.10). Catalysed by enoyl-[acyl-carrier protein] reductase I: fabI.

[Fatty acid biosynthesis, initiation (module M00082, complete in this genome)]
(1) Acetyl-CoA <=> Malonyl-CoA. ATP + Acetyl-CoA + HCO3- <=> ADP + Orthophosphate + Malonyl-CoA (R00742, EC 6.4.1.2). Catalysed by acetyl-CoA carboxylase, biotin carboxylase subunit: accC (L9S41_07850); acetyl-CoA carboxylase carboxyl transferase subunit alpha: accA (L9S41_10465); acetyl-CoA carboxylase carboxyl transferase subunit beta: accD (L9S41_15130); acetyl-CoA carboxylase biotin carboxyl carrier protein: accB (L9S41_07845).
(2) Malonyl-CoA => Malonyl-[acyl-carrier protein]. Malonyl-CoA + Acyl-carrier protein <=> CoA + Malonyl-[acyl-carrier protein] (R01626, EC 2.3.1.39). Catalysed by [acyl-carrier-protein] S-malonyltransferase: fabD (L9S41_03355).
(3) From the substrate of step 1: Acetyl-CoA => Acetyl-[acyl-carrier protein]. Reaction R01624. No gene is listed for this step.
(4) Acetyl-[acyl-carrier protein] + Malonyl-[acyl-carrier protein] => Acetoacetyl-[acp]. Reaction R04355 (L9S41_04380, L9S41_16385, fabF, L9S41_16395, L9S41_16450), as in step 1 of module M00083.
  Alternative to steps 3-4: Acetyl-CoA + Malonyl-[acyl-carrier protein] => Acetoacetyl-[acp]. Acetyl-CoA + Malonyl-[acyl-carrier protein] <=> Acetoacetyl-[acp] + CoA + CO2 (R10707, EC 2.3.1.180). Catalysed by 3-oxoacyl-[acyl-carrier-protein] synthase III: L9S41_03350, L9S41_04335, L9S41_10500.

[Further reactions]
  Hexadecanoic acid => Palmitoyl-CoA. ATP + Hexadecanoic acid + CoA <=> AMP + Palmitoyl-CoA + Diphosphate (R01280, EC 6.2.1.3). Catalysed by long-chain-fatty-acid---CoA ligase: L9S41_05370, L9S41_11085.
  Acyl-[acyl-carrier protein] + Malonyl-[acyl-carrier protein] => 3-Oxoacyl-[acyl-carrier protein]. Acyl-[acyl-carrier protein] + Malonyl-[acyl-carrier protein] <=> 3-Oxoacyl-[acyl-carrier protein] + CO2 + Acyl-carrier protein (R02768, EC 2.3.1.179, 2.3.1.41). Catalysed by 3-oxoacyl-[acyl-carrier-protein] synthase I: L9S41_04380, L9S41_16385; 3-oxoacyl-[acyl-carrier-protein] synthase II: fabF, L9S41_16395, L9S41_16450.
  3-Oxoacyl-[acyl-carrier protein] <=> (3R)-3-Hydroxyacyl-[acyl-carrier protein]. (3R)-3-Hydroxyacyl-[acyl-carrier protein] + NADP+ <=> 3-Oxoacyl-[acyl-carrier protein] + NADPH + H+ (R02767, EC 1.1.1.100). Catalysed by 3-oxoacyl-[acyl-carrier protein] reductase: fabG, L9S41_09030.
  (3R)-3-Hydroxyacyl-[acyl-carrier protein] <=> trans-2,3-Dehydroacyl-[acyl-carrier protein]. (3R)-3-Hydroxyacyl-[acyl-carrier protein] <=> trans-2,3-Dehydroacyl-[acyl-carrier protein] + H2O (R10208, EC 4.2.1.59). Catalysed by 3-hydroxyacyl-[acyl-carrier-protein] dehydratase: fabZ, L9S41_16440.
  trans-2,3-Dehydroacyl-[acyl-carrier protein] <=> Acyl-[acyl-carrier protein]. Acyl-[acyl-carrier protein] + NAD+ <=> trans-2,3-Dehydroacyl-[acyl-carrier protein] + NADH + H+ (R01403, EC 1.3.1.9). Catalysed by enoyl-[acyl-carrier protein] reductase I: fabI.
  trans-2,3-Dehydroacyl-[acyl-carrier protein] <=> Acyl-[acyl-carrier protein]. Acyl-[acyl-carrier protein] + NADP+ <=> trans-2,3-Dehydroacyl-[acyl-carrier protein] + NADPH + H+ (R01404, EC 1.3.1.10). Catalysed by enoyl-[acyl-carrier protein] reductase I: fabI.
  Hexadecanoyl-[acp] + Malonyl-[acyl-carrier protein] => 3-Oxostearoyl-[acp]. Hexadecanoyl-[acp] + Malonyl-[acyl-carrier protein] <=> 3-Oxostearoyl-[acp] + Acyl-carrier protein + CO2 (R07762, EC 2.3.1.179, 2.3.1.41). Catalysed by 3-oxoacyl-[acyl-carrier-protein] synthase I: L9S41_04380, L9S41_16385; 3-oxoacyl-[acyl-carrier-protein] synthase II: fabF, L9S41_16395, L9S41_16450.
  3-Oxostearoyl-[acp] <=> (3R)-3-Hydroxyoctadecanoyl-[acyl-carrier protein]. 3-Oxostearoyl-[acp] + NADPH + H+ <=> (3R)-3-Hydroxyoctadecanoyl-[acyl-carrier protein] + NADP+ (R07763, EC 1.1.1.100). Catalysed by 3-oxoacyl-[acyl-carrier protein] reductase: fabG, L9S41_09030.
  (3R)-3-Hydroxyoctadecanoyl-[acyl-carrier protein] <=> (2E)-Octadecenoyl-[acp]. (3R)-3-Hydroxyoctadecanoyl-[acyl-carrier protein] <=> (2E)-Octadecenoyl-[acp] + H2O (R07764, EC 2.3.1.-, 4.2.1.-). Catalysed by 3-hydroxyacyl-[acyl-carrier-protein] dehydratase: fabZ, L9S41_16440.
  (2E)-Octadecenoyl-[acp] <=> Octadecanoyl-[acyl-carrier protein]. (2E)-Octadecenoyl-[acp] + NADH + H+ <=> Octadecanoyl-[acyl-carrier protein] + NAD+ (R07765, EC 1.3.1.9). Catalysed by enoyl-[acyl-carrier protein] reductase I: fabI.
  Long-chain fatty acid => Long-chain acyl-CoA. ATP + Long-chain fatty acid + CoA <=> AMP + Diphosphate + Long-chain acyl-CoA (R00390, EC 6.2.1.3). Catalysed by long-chain-fatty-acid---CoA ligase: L9S41_05370, L9S41_11085.

[Other genes on the map]
  acpP (L9S41_03365): acyl carrier protein [K02078]
  L9S41_04345: phosphopantetheine-binding protein [K02078]
  L9S41_04385: phosphopantetheine-binding protein [K02078]
  L9S41_16400: phosphopantetheine-binding protein [K02078]

[Modules complete in this genome]
  beta-Oxidation, acyl-CoA synthesis (M00086)
  Fatty acid biosynthesis, initiation (M00082)
  Fatty acid biosynthesis, elongation (M00083)
